Pathway: Naphthalene degradation - Burkholderia humptydooensis FDAARGOS_899
KEGG pathway bhg00626
Organism: Burkholderia humptydooensis FDAARGOS_899 (Prokaryotes > Bacteria > Betaproteobacteria > Burkholderia)
Genes are placed on KEGG's reference pathway by orthology. The organism may not use every step.
Class: Metabolism > Xenobiotics biodegradation and metabolism

Reactions:
* 1-Hydroxymethylnaphthalene => 1-Naphthaldehyde. 1-Hydroxymethylnaphthalene + NAD+ <=> 1-Naphthaldehyde + NADH + H+ (R06917, EC 1.1.1.1). Catalysed by S-(hydroxymethyl)glutathione dehydrogenase / alcohol dehydrogenase: I6G56_05165; alcohol dehydrogenase, propanol-preferring: I6G56_27605, adhP (I6G56_27720).
* (2-Naphthyl)methanol => 2-Naphthaldehyde. (2-Naphthyl)methanol + NAD+ <=> 2-Naphthaldehyde + NADH + H+ (R06927, EC 1.1.1.1). Catalysed by S-(hydroxymethyl)glutathione dehydrogenase / alcohol dehydrogenase: I6G56_05165; alcohol dehydrogenase, propanol-preferring: I6G56_27605, adhP.
